Path2Models BMID000000141731: Streptomycin biosynthesis
Organism: Plasmodium berghei (strain Anka)
3 reactions and 5 genes.
The model assigns no subsystems; reactions are grouped by the KEGG pathway of their KEGG reaction, so a group may be only a fragment of its pathway. Arrows are two-way because the pipeline did not curate directions.

- beta-D-glucose 6-phosphate(2-) <-> 1D-myo-inositol 3-phosphate(2-) in the intracellular. 1D-myo-inositol-3-phosphate lyase (isomerizing) (EC 5.5.1.4), encoded by PB000367_01_0 or MetaCyc_PB000367_01_0_MONOMER.
- H(+) + beta-D-glucose 6-phosphate(2-) + ADP <-> ATP + D-glucopyranose in the intracellular. ATP:D-glucose 6-phosphotransferase (EC 2.7.1.1, 2.7.1.2), encoded by PB000727_00_0.
- beta-D-glucose 6-phosphate(2-) <-> alpha-D-glucose 1-phosphate(2-) in the intracellular. alpha-D-Glucose 1-phosphate 1,6-phosphomutase (EC 5.4.2.2, 5.4.2.5), encoded by PB001302_00_0 or PB300693_00_0.